Clusters of the STRING functional association network
Organism: Caenorhabditis elegans

Serpentine type 7TM GPCR chemoreceptor Sru, and Serpentine type 7TM GPCR chemoreceptor Srj: str-44, str-220, sru-38, srd-23, srab-24
Mixed, incl. CW, and PAN-like domain: srz-4, C06E1.11, srh-274, hpo-7, clec-254, F29A7.3, F29A7.8, F43C11.11, F47B7.5, F53G2.2, F56H6.4, H03G16.1, T24E12.2, pals-13, Y77E11A.8, ZC53.2, ZK380.2
Mostly uncharacterized, incl. PAN-like domain, and Interferon Signaling: srz-4, C06E1.11, srh-274, hpo-7, F29A7.8, F56H6.4, H03G16.1, T24E12.2, pals-13, Y77E11A.8, ZC53.2
Mixed, incl. PAN-like domain, and Carbohydrate sulfotransferase Chst-1: srz-4, srh-274, F29A7.8, F56H6.4, H03G16.1, Y77E11A.8
Mixed, incl. Interferon Signaling: C06E1.11, hpo-7, T24E12.2, pals-13, ZC53.2
Mostly uncharacterized, incl. Lysosome organization, and Amino acid transport across the plasma membrane: C18E9.7, C18E9.9, aexr-2, cpb-2, ctns-1, clec-179, C48D1.9, F08F8.9, bmy-1, crld-1, F13D12.8, F14B8.5, F14E5.1, srz-103, srw-43, srw-36, F18A1.1, F19B10.1, cup-15, F44E5.3, efl-3, F52G2.3, K07F5.14, R01H10.7, clh-6, T01H3.2, gla-3, chil-26, srxa-6, srh-60, srw-54, Y39C12A.9, Y43F4B.7, laat-1, cup-14, sre-46, clec-164, Y62F5A.10, ZK1127.4, ZK1290.13, ZK1320.7, kin-6
Mostly uncharacterized, incl. Lysosome organization, and Amino acid transport across the plasma membrane: C18E9.7, C18E9.9, aexr-2, cpb-2, ctns-1, C48D1.9, F08F8.9, bmy-1, F13D12.8, F14B8.5, F14E5.1, F18A1.1, F19B10.1, cup-15, efl-3, K07F5.14, R01H10.7, clh-6, T01H3.2, gla-3, chil-26, srxa-6, srh-60, Y43F4B.7, laat-1, cup-14, sre-46, ZK1127.4, ZK1290.13, ZK1320.7, kin-6
Mostly uncharacterized, incl. Lysosome organization, and E2F Family: C18E9.7, C18E9.9, aexr-2, cpb-2, C48D1.9, F08F8.9, bmy-1, F13D12.8, F14B8.5, F14E5.1, F18A1.1, F19B10.1, cup-15, efl-3, K07F5.14, clh-6, T01H3.2, chil-26, srxa-6, srh-60, cup-14, sre-46, ZK1127.4, ZK1290.13, ZK1320.7, kin-6
Mixed, incl. Lysosome organization, and Peroxin/Ferlin domain: C18E9.7, C18E9.9, aexr-2, cpb-2, bmy-1, F13D12.8, F14B8.5, F14E5.1, F18A1.1, F19B10.1, cup-15, clh-6, T01H3.2, chil-26, srh-60, cup-14, sre-46, ZK1290.13, kin-6
Mostly uncharacterized, incl. PTPRJ, transmembrane domain, and This is a family of cysteine-rich proteins. Many members also carry a pleckstrin-homology domain,SM00233.: C18E9.7, C18E9.9, aexr-2, cpb-2, F13D12.8, F14B8.5, F18A1.1, F19B10.1, chil-26, srh-60, cup-14, sre-46, ZK1290.13, kin-6
Mixed, incl. PTPRJ, transmembrane domain, and Chitinase II: C18E9.7, F13D12.8, chil-26, ZK1290.13, kin-6
Mixed, incl. CEBP, ZZ domain superfamily, and Amino acid transport across the plasma membrane: C18E9.9, cpb-2, F18A1.1, F19B10.1, srh-60
Mixed, incl. Peroxin/Ferlin domain, and Lysosomal protein catabolic process: bmy-1, F14E5.1, cup-15, clh-6, T01H3.2
Protein neddylation: ula-1, rfl-1, ned-8, dcn-1, ubc-12
Mixed, incl. G-patch domain: C48D1.9, F08F8.9, K07F5.14, ZK1127.4, ZK1320.7
PQ-loop repeat, and Phosphatidylinositol phosphate 4-phosphatase activity: ctns-1, R01H10.7, gla-3, Y43F4B.7, laat-1
Mixed, incl. RSD-2, N-terminal, and PAN-like domain: clec-179, srz-103, srw-43, srw-36, F44E5.3, F52G2.3, srw-54, Y39C12A.9, clec-164, Y62F5A.10
Mixed, incl. RSD-2, N-terminal, and DnaJ domain: srz-103, srw-43, F52G2.3, Y39C12A.9, Y62F5A.10
Mixed, incl. 7TM GPCR, serpentine receptor class h (Srh), and Glycosyl-transferase for dystroglycan: srbc-79, C01C4.2, C02B4.3, str-205, srt-27, sri-24, C50E3.7, C50E3.9, sra-31, srh-80, srh-187, srh-19, srh-272, srw-95, srh-3, srh-293, bgnt-1.7, srg-30, sru-11, srh-183, srbc-44, ZC487.2, srh-181, srh-178, ZK899.3
Mixed, incl. 7TM GPCR, serpentine receptor class h (Srh), and Glycosyl-transferase for dystroglycan: C01C4.2, C02B4.3, str-205, srt-27, sri-24, C50E3.9, sra-31, srh-80, srh-187, srh-19, srh-272, srw-95, srh-3, srh-293, bgnt-1.7, sru-11, srh-183, srbc-44, srh-181, srh-178
Mixed, incl. 7TM GPCR, serpentine receptor class u (Sru), and Serpentine type 7TM GPCR chemoreceptor Str: str-205, C50E3.9, srh-80, srh-187, sru-11, srh-183, srbc-44
Mixed, incl. Glycosyl-transferase for dystroglycan, and Serpentine type 7TM GPCR chemoreceptor Sra: srt-27, sra-31, srh-19, srw-95, bgnt-1.7
Mixed, incl. START domain, and Oxysterol-binding protein, conserved site: hpo-28, C06H2.2, obr-4, C34D10.1, obr-2, F25H2.6, F25H2.7, tag-340, gei-1, strl-1, F54H5.3, ctg-1, H41C03.1, K02D3.2, R05D3.9, T05A12.3, T28D6.7, obr-1, ZC196.2
START domain, and Oxysterol-binding protein, conserved site: hpo-28, C06H2.2, obr-4, obr-2, F25H2.6, tag-340, gei-1, strl-1, F54H5.3, K02D3.2, T28D6.7, obr-1, ZC196.2
START domain: C06H2.2, F25H2.6, tag-340, gei-1, strl-1, K02D3.2, T28D6.7
Negative regulation of centrosome cycle, and S-phase kinase-associated protein 1: skr-17, skr-16, cul-1, skr-2, skr-1, skpt-1, sel-10, skr-18, skr-21, lin-23, skr-6
Oxysterol-binding protein, conserved site, and FFAT motif binding: hpo-28, obr-4, obr-2, F54H5.3, obr-1, ZC196.2
Mostly uncharacterized, incl. WD repeat-containing protein DCAF7-like, and Late endosome to vacuole transport via multivesicular body sorting pathway: B0024.15, B0024.3, C24H12.2, dnsn-1, C30B5.2, D1037.1, D1086.9, F02E9.7, hpk-1, iglr-1, dip-2, F36H12.2, swan-2, swan-1, rcan-1, T02C1.2, mbk-1, Y105E8A.1, siah-1, Y48E1C.2, Y50D4C.5, Y74C10AL.2, set-29
Negative regulation of centrosome cycle: cul-1, skr-2, skr-1, skpt-1, sel-10, lin-23
Mixed, incl. WD repeat-containing protein DCAF7-like, and Late endosome to vacuole transport via multivesicular body sorting pathway: B0024.15, dnsn-1, C30B5.2, D1037.1, D1086.9, F02E9.7, hpk-1, iglr-1, dip-2, swan-2, swan-1, rcan-1, T02C1.2, mbk-1, Y105E8A.1, siah-1, Y74C10AL.2, set-29
Mixed, incl. Late endosome to vacuole transport via multivesicular body sorting pathway, and SET domain: B0024.15, dnsn-1, C30B5.2, D1037.1, D1086.9, iglr-1, dip-2, rcan-1, Y105E8A.1, Y74C10AL.2, set-29
Mixed, incl. SET domain, and Glycosphingolipid biosynthesis - lacto and neolacto series: B0024.15, dnsn-1, D1037.1, Y105E8A.1, set-29
WD repeat-containing protein DCAF7-like, and Olfaction: hpk-1, swan-2, swan-1, T02C1.2, mbk-1
Mixed, incl. Protein methylation, and rRNA (adenine-N6-)-methyltransferase activity: B0511.2, C17E4.11, C37A2.6, C38D4.9, C42C1.13, F25H2.12, F29B9.1, grld-1, F33A8.4, F35H10.5, K01A11.2, M142.8, R08D7.4, T03G11.6, Y26E6A.3, Y38C1AA.1, Y39A1A.20, Y48E1C.1, mett-10
rRNA (adenine-N6-)-methyltransferase activity, and SPOC domain: B0511.2, C38D4.9, grld-1, F33A8.4, Y38C1AA.1, mett-10
Lysine methyltransferase, and Methyltransferase EEF1AKMT1/ZCCHC4: C42C1.13, F29B9.1, K01A11.2, M142.8, R08D7.4
Mostly uncharacterized, incl. Regulator protein, PHA-1, and Glycosyltransferase family 92: C01G5.9, C06E7.88, C29A12.6, C35A5.11, C35A5.5, C40A11.3, C44H9.7, F18C5.9, F21H7.3, F26F12.4, F31D4.5, F49D11.6, F57B1.6, F59B2.9, K01D12.1, T04C12.1, T05A7.11, T09D3.3, oac-51, W03D2.9, W04E12.9, W04H10.5, W07G4.1, str-173, Y57G11C.39, ZK675.4, ZK816.4
Mostly uncharacterized, incl. Domain of unknown function DB, and Glycosyltransferase family 92: C01G5.9, C06E7.88, C29A12.6, C35A5.11, C35A5.5, C40A11.3, F18C5.9, F26F12.4, F31D4.5, F49D11.6, F59B2.9, K01D12.1, T04C12.1, T09D3.3, W04E12.9, W07G4.1, str-173, Y57G11C.39, ZK675.4, ZK816.4
Mixed, incl. Glycosyltransferase family 92, and Carbohydrate sulfotransferase Chst-1: C01G5.9, C35A5.5, C40A11.3, F26F12.4, F31D4.5, F49D11.6, F59B2.9, K01D12.1, W07G4.1, str-173, ZK675.4
Mixed, incl. HDL assembly, and Serpentine type 7TM GPCR chemoreceptor Srj: F26F12.4, F31D4.5, W07G4.1, str-173, ZK675.4
